Organism: Vaccinium macrocarpon
Source: MapMan bin assignment (PLAZA 5.0)

Genes assigned to this bin (3):
- vmacro19949
- vmacro04683
- vmacro06749

MapMan bin: Protein modification > phosphorylation > CAMK protein kinase superfamily > protein kinase (PEPRK)
Identifier: 18.4.5.6
Parent bin: Protein modification > phosphorylation > CAMK protein kinase superfamily
